Organism: Colletotrichum salicis. Proteins placed by automatic annotation (unreviewed entries).

Sub-pathway: S-methyl-5-thio-alpha-D-ribose 1-phosphate from S-methyl-5'-thioadenosine (phosphorylase route)
Step 1 of 1: S-methyl-5'-thioadenosine phosphorylase (EC 2.4.2.28). Genes: CSAL01_01518 (A0A135V4Z4)
  S-methyl-5'-thioadenosine + phosphate = 5-(methylsulfanyl)-alpha-D-ribose 1-phosphate + adenine [RHEA:11852]

Sub-pathway: L-methionine from S-methyl-5-thio-alpha-D-ribose 1-phosphate
Step 1 of 6: S-methyl-5-thioribose-1-phosphate isomerase (EC 5.3.1.23). Genes: MRI1 (CSAL01_07986, A0A135TQU1)
  5-(methylsulfanyl)-alpha-D-ribose 1-phosphate = 5-(methylsulfanyl)-D-ribulose 1-phosphate [RHEA:19989]
Step 2 of 6: methylthioribulose 1-phosphate dehydratase (EC 4.2.1.109). Genes: MDE1 (CSAL01_10407, A0A135UZ12)
  5-(methylsulfanyl)-D-ribulose 1-phosphate = 5-methylsulfanyl-2,3-dioxopentyl phosphate + H2O [RHEA:15549]
Step 5 of 6: acireductone dioxygenase (Fe(2+)-requiring) (EC 1.13.11.54); acireductone dioxygenase (Ni(2+)-requiring) (EC 1.13.11.53). Genes: ADI1 (CSAL01_08653, A0A135UHW4)
  1,2-dihydroxy-5-(methylsulfanyl)pent-1-en-3-one + O2 = 4-methylsulfanyl-2-oxobutanoate + formate + 2 H(+) [RHEA:24504]
  1,2-dihydroxy-5-(methylsulfanyl)pent-1-en-3-one + O2 = 3-(methylsulfanyl)propanoate + CO + formate + 2 H(+) [RHEA:14161]

Pathway: L-methionine biosynthesis via salvage pathway (amino-acid biosynthesis) in Colletotrichum salicis.
